Solute transport > carrier-mediated transport > MFS superfamily
Cucumis sativus, MapMan bin assignment (MapMan store resource 536)

Identifier: 24.2.2
Parent bin: Solute transport > carrier-mediated transport
Child terms with annotated genes: Solute transport > carrier-mediated transport > MFS superfamily > SP family (49); Solute transport > carrier-mediated transport > MFS superfamily > nitrate transporter (NRT2) (3); Solute transport > carrier-mediated transport > MFS superfamily > N-acetylglucosamine transporter (NGT) (2); Solute transport > carrier-mediated transport > MFS superfamily > organic anion transporter (OATP) (2); Solute transport > carrier-mediated transport > MFS superfamily > iron-regulated metal cation transporter (FPN) (2); Solute transport > carrier-mediated transport > MFS superfamily > ATP:ADP antiporter (NTT) (1); Solute transport > carrier-mediated transport > MFS superfamily > molybdate anion transporter (MOT2) (3); Solute transport > carrier-mediated transport > MFS superfamily > anion transporter (Fabaceae-N70) (31); Solute transport > carrier-mediated transport > MFS superfamily > solute transporter (UNE2) (3); Solute transport > carrier-mediated transport > MFS superfamily > DHA-1 family (8); Solute transport > carrier-mediated transport > MFS superfamily > OCT family (4); Solute transport > carrier-mediated transport > MFS superfamily > sugar transporter (SUT/SUC) (5); Solute transport > carrier-mediated transport > MFS superfamily > small solute transporter (BT1) (6); Solute transport > carrier-mediated transport > MFS superfamily > phosphate transporter (PHT1) (8); Solute transport > carrier-mediated transport > MFS superfamily > phosphate transporter (PHT4) (6); Solute transport > carrier-mediated transport > MFS superfamily > organic phosphate/glycerol-3-phosphate permease (G3P) (2); Solute transport > carrier-mediated transport > MFS superfamily > anion transporter (NRT1/PTR) (57)

Solute transport > carrier-mediated transport > MFS superfamily > SP family (49):
csav3_1g004690 csav3_1g011740 csav3_1g024230 csav3_1g025550 csav3_1g028560 csav3_1g034530 csav3_1g039260 csav3_1g045740 csav3_2g002050 csav3_2g010410 csav3_2g014540 csav3_2g028740 csav3_3g005730 csav3_3g013440 csav3_3g013450 csav3_3g013460 csav3_3g013470 csav3_3g014030 csav3_3g020210 csav3_3g043460 csav3_3g045190 csav3_4g002850 csav3_4g004100 csav3_4g004110 csav3_4g009300
csav3_5g003230 csav3_5g006030 csav3_5g006040 csav3_6g005610 csav3_6g010070 csav3_6g013040 csav3_6g015250 csav3_6g031370 csav3_6g036960 csav3_6g038210 csav3_6g039800 csav3_6g046120 csav3_6g047910 csav3_6g048430 csav3_6g049700 csav3_6g049720 csav3_6g049940 csav3_7g023320 csav3_7g023340 csav3_7g023350 csav3_7g023360 csav3_7g023370 csav3_7g023390 csav3_7g023400

Solute transport > carrier-mediated transport > MFS superfamily > nitrate transporter (NRT2) (3):
csav3_1g013360 csav3_1g013370 csav3_5g031350

Solute transport > carrier-mediated transport > MFS superfamily > N-acetylglucosamine transporter (NGT) (2):
csav3_4g009010, csav3_4g009000

Solute transport > carrier-mediated transport > MFS superfamily > organic anion transporter (OATP) (2):
csav3_4g014620, csav3_7g007270

Solute transport > carrier-mediated transport > MFS superfamily > iron-regulated metal cation transporter (FPN) (2):
csav3_2g007160 csav3_4g026660

Solute transport > carrier-mediated transport > MFS superfamily > ATP:ADP antiporter (NTT) (1):
csav3_3g026660

Solute transport > carrier-mediated transport > MFS superfamily > molybdate anion transporter (MOT2) (3):
csav3_6g052220, csav3_5g000350, csav3_6g043870

Solute transport > carrier-mediated transport > MFS superfamily > anion transporter (Fabaceae-N70) (31):
- csav3_1g002020
- csav3_1g002030
- csav3_1g002040
- csav3_1g002050
- csav3_1g013160
- csav3_1g013170
- csav3_1g013230
- csav3_1g013240
- csav3_1g013250
- csav3_1g013300
- csav3_1g013320
- csav3_1g013330
- csav3_1g036710
- csav3_2g015910
- csav3_2g021090
- csav3_2g034070
- csav3_3g036090
- csav3_3g036120
- csav3_4g001830
- csav3_4g006990
- csav3_4g030460
- csav3_5g035920
- csav3_5g035930
- csav3_5g035950
- csav3_5g035960
- csav3_5g035970
- csav3_5g035980
- csav3_5g035990
- csav3_6g006420
- csav3_6g040060
- csav3_7g000910

Solute transport > carrier-mediated transport > MFS superfamily > solute transporter (UNE2) (3):
csav3_2g017580, csav3_3g048730, csav3_6g045500

Solute transport > carrier-mediated transport > MFS superfamily > DHA-1 family (8):
- csav3_5g029650
- csav3_7g001240
- csav3_2g024450
- csav3_6g005890
- csav3_5g003300
- csav3_2g024430
- csav3_2g024460
- csav3_6g004160

Solute transport > carrier-mediated transport > MFS superfamily > OCT family (4):
csav3_3g005710, csav3_3g018060, csav3_3g022700, csav3_3g022710

Solute transport > carrier-mediated transport > MFS superfamily > sugar transporter (SUT/SUC) (5):
csav3_2g010690, csav3_2g010710, csav3_2g010720, csav3_2g030550, csav3_5g025170

Solute transport > carrier-mediated transport > MFS superfamily > small solute transporter (BT1) (6):
- csav3_2g032520
- csav3_2g032540
- csav3_2g035940
- csav3_3g011560
- csav3_3g013160
- csav3_7g022430

Solute transport > carrier-mediated transport > MFS superfamily > phosphate transporter (PHT1) (8):
- csav3_4g037610
- csav3_6g003610
- csav3_3g021860
- csav3_2g012790
- csav3_3g021870
- csav3_3g012130
- csav3_3g012150
- csav3_3g022350

Solute transport > carrier-mediated transport > MFS superfamily > phosphate transporter (PHT4) (6):
csav3_1g035940, csav3_1g036070, csav3_2g003310, csav3_3g008860, csav3_3g034160, csav3_4g009320

Solute transport > carrier-mediated transport > MFS superfamily > organic phosphate/glycerol-3-phosphate permease (G3P) (2):
- csav3_1g028430
- csav3_5g005700

Solute transport > carrier-mediated transport > MFS superfamily > anion transporter (NRT1/PTR) (57):
- csav3_1g002110
- csav3_1g002120
- csav3_1g002140
- csav3_1g007960
- csav3_1g007970
- csav3_1g016940
- csav3_1g024440
- csav3_1g030010
- csav3_1g033540
- csav3_1g033560
- csav3_1g033600
- csav3_1g042330
- csav3_2g002800
- csav3_2g007400
- csav3_2g012580
- csav3_2g028250
- csav3_2g030930
- csav3_2g030950
- csav3_2g030960
- csav3_2g034610
- csav3_3g001980
- csav3_3g002970
- csav3_3g006650
- csav3_3g010210
- csav3_3g011820
- csav3_3g011830
- csav3_3g011840
- csav3_3g011850
- csav3_3g028210
- csav3_3g034140
- csav3_3g034470
- csav3_3g039930
- csav3_3g042000
- csav3_3g049430
- csav3_4g002150
- csav3_4g025480
- csav3_4g025540
- csav3_5g004050
- csav3_5g004770
- csav3_5g004800
- csav3_5g004810
- csav3_5g010820
- csav3_5g017330
- csav3_5g017340
- csav3_5g032220
- csav3_5g032350
- csav3_5g036750
- csav3_5g039430
- csav3_5g040490
- csav3_5g040500
- csav3_5g040510
- csav3_6g003430
- csav3_6g006280
- csav3_6g016410
- csav3_6g036160
- csav3_6g051180
- csav3_7g033440
